EMBL GEMs Bifidobacterium bombi DSM 19703: Folate Metabolism
Organism: Bifidobacterium bombi DSM 19703
9 reactions and 4 genes.
The model file names no subsystems; reactions are grouped by the subsystem or pathway that their identifiers have in BiGG, VMH, KEGG or MetaCyc, so a group may be only a fragment of its pathway.

reaction | equation | compartment | EC | gene rule | PMID
FOLR2: Folate reductase | Nicotinamide adenine dinucleotide phosphate - reduced + Folate → 7,8-Dihydrofolate + Nicotinamide adenine dinucleotide phosphate | cytosol | 1.5.1.3 | WP_044088080.1 | -
FTHFLi: Formate-tetrahydrofolate ligase | ATP + Formate + 5,6,7,8-Tetrahydrofolate → 10-Formyltetrahydrofolate + ADP + Phosphate | cytosol | 6.3.4.3 | WP_044088016.1 | -
MTHFC: Methenyltetrahydrofolate cyclohydrolase | H2O + 5,10-Methenyltetrahydrofolate ⇌ 10-Formyltetrahydrofolate + H+ | cytosol | 3.5.4.9 | WP_044086703.1 or WP_044088016.1 | -
GCALDD: Glycolaldehyde dehydrogenase | Glycolaldehyde + H2O + Nicotinamide adenine dinucleotide → Glycolate + 2 H+ + Nicotinamide adenine dinucleotide - reduced | cytosol | 1.2.1.21 | - | -
MTHFD: Methylenetetrahydrofolate dehydrogenase (NADP) | 5,10-Methylenetetrahydrofolate + Nicotinamide adenine dinucleotide phosphate ⇌ 5,10-Methenyltetrahydrofolate + Nicotinamide adenine dinucleotide phosphate - reduced | cytosol | 1.5.1.5 | WP_044086703.1 | -
MTHFD2i: Methylenetetrahydrofolate dehydrogenase  NAD | 5,10-Methylenetetrahydrofolate + Nicotinamide adenine dinucleotide → 5,10-Methenyltetrahydrofolate + Nicotinamide adenine dinucleotide - reduced | cytosol | 1.5.1.15 | WP_044086703.1 | -
MTHFR2: 5,10-methylenetetrahydrofolate reductase (NADH) | 2 H+ + 5,10-Methylenetetrahydrofolate + Nicotinamide adenine dinucleotide - reduced → 5-Methyltetrahydrofolate + Nicotinamide adenine dinucleotide | cytosol | 1.5.1.20 | WP_044086431.1 | -
MTHFR2_1: 5,10-methylenetetrahydrofolate reductase (NADH) | H+ + 5,10-Methylenetetrahydrofolate + Nicotinamide adenine dinucleotide - reduced → 5-Methyltetrahydrofolate + Nicotinamide adenine dinucleotide | cytosol | 1.5.1.20 | WP_044086431.1 | -
MTHFR3: 5 10 methylenetetrahydrofolatereductase  NADPH | 2 H+ + 5,10-Methylenetetrahydrofolate + Nicotinamide adenine dinucleotide phosphate - reduced → 5-Methyltetrahydrofolate + Nicotinamide adenine dinucleotide phosphate | cytosol | 1.5.1.20 | WP_044086431.1 | -

Genes: WP_044088080.1, WP_044088016.1, WP_044086703.1, WP_044086431.1